2817476.3 (emmamglass/ProbioticsAndWomensHealth): Nitrogen metabolism
Organism: Bacillus sanguinis
7 reactions and 17 genes.
The model file names no subsystems; reactions are grouped by the subsystem or pathway that their identifiers have in BiGG, VMH, KEGG or MetaCyc, so a group may be only a fragment of its pathway.
Identifiers like amij:EQM06_11510 are KEGG genes, often of other species, which seem to stand in for this genome's matching genes.

- Ethylnitronate + O2 + H+ + FMNH2 <=> H2O + FMN + Acetaldehyde + Nitrite in the cytosol. ethylnitronate:oxygen 2-oxidoreductase (nitrite-forming) (EC 1.13.12.16), encoded by amij:EQM06_11510 or bcz:BCE33L1257 or fmo:C4N19_06370 or abut:Ami103574_14870 or amic:Ami3637_09295.
- 3 NADH + 4 H+ + Nitrite => NH4OH + H2O + 3 NAD in the cytosol. ammonium-hydroxide:NADP+ oxidoreductase (EC 1.7.1.4), encoded by bans:BAPAT_2052 or bcz:BCE33L1948 or psyt:DSAG12_01131.
- 6 Reducedferredoxin + 7 H+ + Nitrite <=> 6 Oxidizedferredoxin + 2 H2O + NH3 in the cytosol. Ferredoxin--Nitrite Reductase (EC 1.7.7.1), encoded by bcer:BCK_01255.
- N2 + 16 H2O + 16 ATP + 8 Reducedferredoxin <=> 16 ADP + 16 Phosphate + 2 NH3 + 6 H+ + 8 Oxidizedferredoxin + H2 in the cytosol. reduced ferredoxin:dinitrogen oxidoreductase (ATP-hydrolysing) (EC 1.18.6.1), encoded by metf:CFE53_03355 or cew:EKH84_20865.
- Hydroxylamine + NADH + 2 H+ => H2O + NAD + NH3 in the cytosol. Hydroxylamine Reductase (Nadh) (EC 1.7.1.10, 1.7.99.1), encoded by bwe:BcerKBAB4_3151.
- Cyanate + H+ + H2CO3 <=> CO2 + Carbamate in the cytosol. Cyanate Lyase (EC 4.2.1.104), encoded by bcg:BCG9842_B0013.
- Carbamate + ATP <=> ADP + Carbamoylphosphate in the cytosol. ATP:carbamate phosphotransferase (EC 2.7.2.2), encoded by bby:CY96_18505 or cbk:CLL_A0824 or haxi:HAALTHF_04080n or bax:H9401_3837.

Genes: bby:CY96_18505, cbk:CLL_A0824, haxi:HAALTHF_04080n, bax:H9401_3837, bans:BAPAT_2052, bcz:BCE33L1948, psyt:DSAG12_01131, bcer:BCK_01255, amij:EQM06_11510, bcz:BCE33L1257, fmo:C4N19_06370, abut:Ami103574_14870, amic:Ami3637_09295, bwe:BcerKBAB4_3151, metf:CFE53_03355, cew:EKH84_20865, bcg:BCG9842_B0013